S-adenosyl-L-methionine biosynthesis in Natronincola ferrireducens

Class: Amino-acid biosynthesis. Proteins placed by automatic annotation (unreviewed entries).

Sub-pathway: S-adenosyl-L-methionine from L-methionine
Step 1 of 1: methionine adenosyltransferase (EC 2.5.1.6). Genes: metK (SAMN05660472_00237, A0A1G8XJ25)
  L-methionine + ATP + H2O = S-adenosyl-L-methionine + phosphate + diphosphate [RHEA:21080]
